A KEGG organism pathway
Organism: Phaeobacter gallaeciensis DSM 26640 (Prokaryotes > Bacteria > Alphaproteobacteria > Phaeobacter)
Derived from the reference map by orthology, which does not show that the pathway is active here.

[Reactions]
- 2-Chloroethanol => Chloroacetaldehyde. 2-Chloroethanol + 2 Ferricytochrome c <=> Chloroacetaldehyde + 2 Ferrocytochrome c + 2 H+ (R05285, EC 1.1.2.8). Catalysed by alcohol dehydrogenase (cytochrome c): Gal_03916.
- Chloroacetaldehyde => Chloroacetic acid. Chloroacetaldehyde + NAD+ + H2O <=> Chloroacetic acid + NADH + H+ (R05286, EC 1.2.1.3). Catalysed by aldehyde dehydrogenase (NAD+): Gal_00036, Gal_03746, Gal_04271, Gal_03362, Gal_03341, Gal_03874.
- Chloroacetic acid => Glycolate. Chloroacetic acid + H2O <=> Glycolate + Hydrochloric acid (R05287, EC 3.8.1.2). Catalysed by 2-haloacid dehalogenase: Gal_00084, Gal_03040.
- trans-3-Chloro-2-propene-1-ol => trans-3-Chloroallyl aldehyde. trans-3-Chloro-2-propene-1-ol + NAD+ <=> trans-3-Chloroallyl aldehyde + NADH + H+ (R05233, EC 1.1.1.1). Catalysed by S-(hydroxymethyl)glutathione dehydrogenase / alcohol dehydrogenase: Gal_03255.
- trans-3-Chloroallyl aldehyde => trans-3-Chloroacrylic acid. trans-3-Chloroallyl aldehyde + H2O <=> trans-3-Chloroacrylic acid + 2 H+ (R05237, EC 1.2.1.3). Catalysed by aldehyde dehydrogenase (NAD+): Gal_00036, Gal_03746, Gal_04271, Gal_03362, Gal_03341, Gal_03874.
- cis-3-Chloro-2-propene-1-ol => cis-3-Chloroallyl aldehyde. cis-3-Chloro-2-propene-1-ol + NAD+ <=> cis-3-Chloroallyl aldehyde + NADH + H+ (R05234, EC 1.1.1.1). Catalysed by S-(hydroxymethyl)glutathione dehydrogenase / alcohol dehydrogenase: Gal_03255.
- cis-3-Chloroallyl aldehyde => cis-3-Chloroacrylic acid. cis-3-Chloroallyl aldehyde + H2O <=> cis-3-Chloroacrylic acid + 2 H+ (R05238, EC 1.2.1.3). Catalysed by aldehyde dehydrogenase (NAD+): Gal_00036, Gal_03746, Gal_04271, Gal_03362, Gal_03341, Gal_03874.

The pathway described above: Chloroalkane and chloroalkene degradation - Phaeobacter gallaeciensis DSM 26640
KEGG pathway pgd00625
Class: Metabolism > Xenobiotics biodegradation and metabolism
